Organism: Thalassolituus oleivorans MIL-1. Proteins placed by automatic annotation (unreviewed entries).

Member: phosphate acyltransferase (EC 2.3.1.274). Genes: plsX (TOL_1646, M5DQ88)
  a fatty acyl-[ACP] + phosphate = an acyl phosphate + holo-[ACP] [RHEA:42292]

Pathway: phospholipid metabolism (lipid metabolism) in Thalassolituus oleivorans MIL-1.
